Organism: [Mycoplasma] falconis. Proteins placed by automatic annotation (unreviewed entries).

Other members. Genes: efp (FJO69_01590, A0A501XAB8)

Pathway: polypeptide chain elongation (protein biosynthesis) in [Mycoplasma] falconis.
